A KEGG organism pathway
Organism: Borrelia finlandensis (Prokaryotes > Bacteria > Spirochaetota > Borreliella)
Genes are placed on KEGG's reference pathway by orthology. The organism may not use every step.

Genes:
QIA19_01230: TolC family protein [K12340]
secD (QIA19_03820): protein translocase subunit SecD [K03072]
secF (QIA19_03825): protein translocase subunit SecF [K03074]
secE (QIA19_02470): preprotein translocase subunit SecE [K03073]
secG (QIA19_00800): preprotein translocase subunit SecG [K03075]
secY (QIA19_03025): preprotein translocase subunit SecY [K03076]
yajC (QIA19_03815): preprotein translocase subunit YajC [K03210]
yidC (QIA19_02785): membrane protein insertase YidC [K03217]
secA (QIA19_01280): preprotein translocase subunit SecA [K03070; EC 7.4.2.8]
ftsY (QIA19_00910): signal recognition particle-docking protein FtsY [K03110]
ffh (QIA19_04030): signal recognition particle protein [K03106; EC 3.6.5.4]

This pathway is Bacterial secretion system - Borrelia finlandensis.
KEGG pathway bff03070
Class: Environmental Information Processing > Membrane transport
